EMBL GEMs Desulfuromusa kysingii DSM 7343, a genome-scale metabolic model of Desulfuromusa kysingii DSM 7343: subsystems with one or two reactions
The model file names no subsystems; reactions are grouped by the subsystem or pathway that their identifiers have in BiGG, VMH, KEGG or MetaCyc, so a group may be only a fragment of its pathway.

Benzoate degradation
1. 3-oxoadipyl-CoA thiolase, EC 2.3.1.174
   CoA + 3-Oxoadipyl-CoA → Acetyl-CoA + Succinyl-CoA  (cytosol)

Urea cycle and metabolism of amino groups
1. 4-Aminobutyraldehyde:NAD+ oxidoreductase, EC 1.2.1.3
   4-Aminobutanal + H2O + NADP+ → 4-Aminobutanoate + 2 H+ + NADPH  (cytosol)
   Genes: WP_092346115.1

Tyrosine metabolism
1. 4 carboxy 2 hydroxymuconate 6 semialdehyde dehydrogenase, EC 1.2.1.60
   H2O + NAD+ + 2-Hydroxy-5-carboxymethylmuconate-Semialdehyde → 2 H+ + NADH + 5-Carboxymethyl-2-hydroxymuconate  (cytosol)
2. 2-hydroxyhepta-2,4-diene-1,7-dioate isomerase
   2-Hydroxyhepta-2-4-dienedioate ⇌ 2-Oxohept-3-ene-1,7-dioate  (cytosol)
   Genes: WP_092344574.1

Nucleotides
1. Adenylate kinase (d form)
   DAMP + DATP ⇌ 2 DADP  (cytosol)
   Genes: WP_092344546.1

Thiamine metabolism
1. 4 amino 5 hydroxymethyl 2 methylpyrimidine synthetase
   5-amino-1-(5-phospho-D-ribosyl)imidazole + 2 H+ → 4-Amino-5-hydroxymethyl-2-methylpyrimidine + Glycolaldehyde + Phosphate  (cytosol)

Coenzymes and prosthetic groups
1. 4 amino 5 hydroxymethyl 2 methylpyrimidine synthetase
   5-amino-1-(5-phospho-D-ribosyl)imidazole + H2O → 4-Amino-5-hydroxymethyl-2-methylpyrimidine + Glycolaldehyde + 0.5 O2 + Phosphate  (cytosol)

IMP Biosynthesis
1. Phosphoribosylaminoimidazole carboxylase, EC 4.1.1.21
   5-amino-1-(5-phospho-D-ribosyl)imidazole + CO2 ⇌ 5-amino-1-(5-phospho-D-ribosyl)imidazole-4-carboxylate + H+  (cytosol)
   Genes: WP_092346418.1

Glycerolipid metabolism
1. Alcohol dehydrogenase  glycerol  NADP, EC 1.1.1.72
   D-Glyceraldehyde + H+ + NADPH → Glycerol + NADP+  (cytosol)
   Genes: WP_092350446.1
2. D-Glyceraldehyde dehydrogenase, EC 1.2.1.3
   D-Glyceraldehyde + H2O + NAD+ → (R)-Glycerate + 2 H+ + NADH  (cytosol)
   Genes: WP_092346115.1

Tryptophan metabolism
1. Aldehyde dehydrogenase (indole-3-acetaldehyde, NAD), EC 1.2.1.3
   H2O + NAD+ + Indole 3 acetaldehyde → 2 H+ + NADH + Indole 3 acetate  (cytosol)
2. Tryptophan transaminase, EC 2.6.1.27
   2-Oxoglutarate + L-Tryptophan ⇌ L-Glutamate + Indolepyruvate  (cytosol)
   Genes: WP_092344052.1 or WP_092345660.1 or WP_092345708.1 or WP_092345865.1 or WP_092346870.1

Sulfur metabolism
1. FMNH2 dependent monooxygenase
   Reduced FMN + O2 + Taurine → Aminoacetaldehyde + FMN + H+ + H2O + Sulfite  (cytosol)
2. Aminoacetaldehyde oxidation
   Aminoacetaldehyde + H2O + NAD+ → Glycine + 2 H+ + NADH  (cytosol)
   Genes: WP_092346115.1

Purine metabolism
1. Allantoin transport in via proton symport
   Allantoin [extracellular space] + H+ [extracellular space] ⇌ Allantoin [cytosol] + H+ [cytosol]
2. Deoxyguanosine kinase, EC 2.7.1.113, 2.7.1.145, 2.7.1.74
   ATP + Deoxyguanosine → ADP + DGMP + H+  (cytosol)

ATP-driven transport
1. L-arginine transport via ABC system, EC 3.6.3.21
   ATP [cytosol] + H2O [cytosol] + L-Arginine [extracellular space] → ADP [cytosol] + L-Arginine [cytosol] + H+ [cytosol] + Phosphate [cytosol]
   Genes: WP_092344888.1 and WP_092348285.1 and WP_092349885.1
2. L-threonine transport via ABC system
   ATP [cytosol] + H2O [cytosol] + L-Threonine [extracellular space] → ADP [cytosol] + H+ [cytosol] + Phosphate [cytosol] + L-Threonine [cytosol]
   Genes: (WP_092344940.1 and WP_092344942.1 and WP_092344944.1 and WP_092348686.1 and WP_092349204.1) or (WP_092348683.1 and WP_092348686.1 and WP_092348689.1 and WP_092348693.1 and WP_092349191.1)

Alternate Carbon and Nitrogen source, Amines and Polyamines Metabolism
1. Betaine-aldehyde dehydrogenase, EC 1.2.1.8
   Betaine aldehyde + H2O + NADP+ → Glycine betaine + 2 H+ + NADPH  (cytosol)

Aromatic Compound degradation
1. Benzoylsuccinyl-CoA thiolase
   CoA + 4 H+ + O-Succinylbenzoyl-CoA ⇌ Succinyl-CoA + Benzoyl-CoA  (cytosol)
2. Succinyl:benzoate CoA transferase
   4 H+ + Succinyl-CoA + Benzoate ⇌ Succinate + Benzoyl-CoA  (cytosol)

Other Amino Acid Metabolism
1. Choline dehydrogenase, EC 1.1.1.1
   Choline + NAD+ → Betaine aldehyde + H+ + NADH  (cytosol)
   Genes: WP_092345684.1

Other function
1. Choline dehydrogenase  FAD dependent, EC 1.1.99.1
   Choline + FAD → Betaine aldehyde + FADH2  (cytosol)
   Genes: WP_092349705.1

Membrane bioenergetics
1. Menauinol oxidase  72 protons
   4 H+ [cytosol] + 0.5 O2 [cytosol] + Menaquinol 7 [cytosol] → H2O [cytosol] + 4 H+ [extracellular space] + Menaquinone 7 [cytosol]
2. NADH dehydrogenase  Menaquinone 7  no proton
   H+ + NADH + Menaquinone 7 → NAD+ + Menaquinol 7  (cytosol)
   Genes: WP_092347702.1

Fatty acid synthesis
1. Fatty acid biosynthesis (n-C20:0)
   3 H+ + Malonyl-[acyl-carrier protein] + 2 NADPH + Octadecanoyl-ACP (n-C18:0ACP) → Acyl carrier protein + CO2 + H2O + 2 NADP+ + Eicosanoyl-ACP (n-C20:0)  (cytosol)

Fructose and mannose metabolism
1. D Fructose 1 phosphate D glyceraldehyde 3 phosphate lyase, EC 4.1.2.13
   D-Fructose 1-phosphate ⇌ Dihydroxyacetone phosphate + D-Glyceraldehyde  (cytosol)

Wood Ljungadhl Pathway
1. Formate Dehydrogenase(Ferredoxin dependent)
   CO2 + H+ + Ferredoxin (reduced form 4:2) → Formate + Ferredoxin (oxidized form 4:2)  (cytosol)
   Genes: WP_092346330.1

Respiratory chain
1. FRDO, EC 1.18.1.2
   NADP+ + Reduced ferredoxin ⇌ H+ + NADPH + Oxidized ferredoxin  (cytosol)
   Genes: WP_092350859.1 and WP_092350861.1

Glycine, serine and threonine metabolism
1. Glycine-cleavage complex, EC 1.4.4.2
   Glycine + H+ + Lipoylprotein → CO2 + S Aminomethyldihydrolipoylprotein  (cytosol)
   Genes: (WP_092345966.1 and WP_092345968.1) or (WP_092345964.1 and WP_092345966.1 and WP_092345968.1 and WP_092350078.1)
2. SER AL, EC 4.3.1.19
   L-Serine → H+ + Pyruvate + Ammonia  (cytosol)
   Genes: WP_092348548.1

One carbon pool by folate
1. Glycine cleavage complex, EC 2.1.2.10
   5,6,7,8-Tetrahydrofolate + S Aminomethyldihydrolipoylprotein → 5,10-Methylenetetrahydrofolate + Ammonium + Dihydrolipolprotein  (cytosol)
   Genes: WP_092345962.1

Glyoxylate Metabolism
1. Glycolate dehydrogenase (NAD), EC 1.1.1.79
   Glyoxylate + H+ + NADH → Glycolate + NAD+  (cytosol)
   Genes: WP_092344354.1
2. Glycolate dehydrogenase (NADP), EC 1.1.1.79
   Glyoxylate + H+ + NADPH → Glycolate + NADP+  (cytosol)
   Genes: WP_092344354.1

Nitrite metabolism
1. Hydroxylamine reductase, EC 1.7.99.1
   2 H+ + NADH + Hydroxylamine → H2O + NAD+ + Ammonium  (cytosol)
   Genes: WP_092347017.1
2. NTRARz
   Nitrate + Reduced thioredoxin → H2O + Nitrite + Oxidized thioredoxin  (cytosol)
   Genes: WP_092344736.1

Butanoate metabolism
1. HCO3 equilibration reaction, EC 4.2.1.1
   CO2 + H2O ⇌ H+ + Bicarbonate  (cytosol)
   Genes: WP_092350775.1 (can also be spontaneous)

Channel-type facilitator
1. Potassium transport out via proton antiport
   Potassium [cytosol] + H+ [extracellular space] → H+ [cytosol] + Potassium [extracellular space]
   Genes: WP_092349343.1

Starch and sucrose metabolism
1. Alpha glucosidase, EC 3.2.1.20
   H2O + Maltose → 2 D-Glucose  (cytosol)
   Genes: WP_092344470.1

Photosynthesis
1. Mehler reaction, EC 1.6.3.2
   H+ + NADPH + 0.5 O2 → H2O + NADP+  (cytosol)
   Genes: WP_092346933.1

NAD Metabolism
1. Nicotinate-mononucleotide adenylyltransferase, EC 6.3.5.1
   ATP + Deamino-NAD+ + L-Glutamine + H2O → AMP + L-Glutamate + H+ + NAD+ + Diphosphate  (cytosol)
   Genes: WP_092344112.1 or WP_092346392.1
2. Nicotinamide ribonucleotide phosphohydrolase, EC 3.1.3.5
   H2O + NMN → Phosphate + N Ribosylnicotinamide C11H15N2O5  (cytosol)

Other
1. Ammomnium proton dissociation
   H+ + Ammonia ⇌ Ammonium  (cytosol)
   Genes: none (spontaneous)

Biomass and maintenance functions
1. Nucleoside-triphosphatase (ATP), EC 3.6.4.9
   ATP + H2O → ADP + H+ + Phosphate  (cytosol)
   Genes: WP_092346671.1 or WP_092350613.1 or WP_092350719.1
2. ATP maintenance requirement, EC 3.6.1.15, 3.6.1.3, 3.6.1.5
   ATP + H2O → ADP + H+ + Phosphate  (cytosol)
   Genes: none (spontaneous)

Nitrate Reduction Pathway
1. Nitrite Reductase (hydroxylamine forming)
   5 H+ + Nitrite + 2 Ferredoxin (reduced form 4:2) → H2O + 2 Ferredoxin (oxidized form 4:2) + Hydroxylamine  (cytosol)

Gluconeogenesis
1. Pyruvate dehydrogenase (lipoamide), EC 1.2.4.1
   H+ + Pyruvate + Lipoamide → CO2 + S-Acetyldihydrolipoamide  (cytosol)
   Genes: WP_092344260.1
2. Pyruvate dehydrogenase (dihydrolipoamide) reversible, EC 2.3.1.12
   CoA + S-Acetyldihydrolipoamide ⇌ Acetyl-CoA + Dihydrolipoamide  (cytosol)
   Genes: WP_092344261.1

Propanoate metabolism
1. Propionyl-CoA carboxylase, EC 6.4.1.3
   ATP + Bicarbonate + Propanoyl-CoA → ADP + H+ + (S)-Methylmalonyl-CoA + Phosphate  (cytosol)
   Genes: WP_092348592.1 and WP_092348595.1

Respiration
1. Polyphosphate kinase
   ATP + Diphosphate → ADP + Inorganic triphosphate  (cytosol)
   Genes: WP_092347046.1 or WP_092347049.1
2. Polyphosphate kinase
   ATP + Phosphate → ADP + Diphosphate  (cytosol)
   Genes: WP_092347046.1 or WP_092347049.1

Redox Metabolism
1. Peroxidase (multiple substrates), EC 1.11.1.7
   Hydrogen peroxide + Methanol → Formaldehyde + 2 H2O  (cytosol)
   Genes: WP_092349121.1

Glycogen and sucrose metabolism
1. Sucrose phosphate synthase, EC 2.4.1.14
   D-Fructose 6-phosphate + UDPglucose → H+ + Sucrose 6-phosphate + UDP  (cytosol)
   Genes: WP_092345824.1

SUCC transport
1. Succinate transport via ABC system
   ATP [cytosol] + H2O [cytosol] + Succinate [extracellular space] → ADP [cytosol] + H+ [cytosol] + Phosphate [cytosol] + Succinate [cytosol]
   Genes: WP_092350655.1

FUM transport
1. Succinate:fumarate antiporter
   Succinate [cytosol] + Fumarate [extracellular space] ⇌ Fumarate [cytosol] + Succinate [extracellular space]
   Genes: WP_092344995.1 or WP_092345045.1

Cofactor and Prosthetic Group Metabolism
1. Hydrogen peroxide reductase (thioredoxin), EC 1.11.1.16
   Hydrogen peroxide + Reduced thioredoxin → 2 H2O + Oxidized thioredoxin  (cytosol)
   Genes: WP_092345321.1 and WP_092345348.1

Aminosugar metabolism
1. UDP-N-acetyl-D-glucosamine 2-epimerase (Hydrolysis), EC 5.1.3.7
   H2O + UDP-N-acetyl-D-glucosamine → N-Acetyl-D-mannosamine + H+ + UDP  (cytosol)
   Genes: WP_092345816.1